EMBL GEMs Acetobacterium dehalogenans DSM 11527: Glycolysis / Gluconeogenesis
Organism: Acetobacterium dehalogenans DSM 11527
19 reactions and 32 genes.
The model file names no subsystems; reactions are grouped by the subsystem or pathway that their identifiers have in BiGG, VMH, KEGG or MetaCyc, so a group may be only a fragment of its pathway.

1. Enolase (ENO), EC 4.2.1.11
   D-Glycerate 2-phosphate ⇌ H2O + Phosphoenolpyruvate  (cytosol)
   Genes: WP_026395187.1

2. Pyruvate kinase (PYK), EC 2.7.1.40
   ADP + H+ + Phosphoenolpyruvate → ATP + Pyruvate  (cytosol)
   Genes: WP_026395527.1

3. Glucose 6 phosphate isomerase (G6PI3), EC 5.3.1.9
   Beta D glucose 6 phosphate ⇌ D-Fructose 6-phosphate  (cytosol)

4. Phosphofructokinase (PFK), EC 2.7.1.11
   ATP + D-Fructose 6-phosphate → ADP + D-Fructose 1,6-bisphosphate + H+  (cytosol)
   Genes: WP_026395105.1 or WP_026395528.1

5. Fructose-bisphosphate aldolase (FBA), EC 4.1.2.13
   D-Fructose 1,6-bisphosphate ⇌ Dihydroxyacetone phosphate + Glyceraldehyde 3-phosphate  (cytosol)
   Genes: WP_026393758.1 or WP_026394038.1 or WP_026394498.1 or WP_026394600.1

6. Triose-phosphate isomerase (TPI), EC 5.3.1.1
   Dihydroxyacetone phosphate ⇌ Glyceraldehyde 3-phosphate  (cytosol)
   Genes: WP_026394849.1 or WP_026394850.1 or WP_026395068.1

7. Glyceraldehyde-3-phosphate dehydrogenase (GAPD), EC 1.2.1.59
   Glyceraldehyde 3-phosphate + NAD+ + Phosphate ⇌ 3-Phospho-D-glyceroyl phosphate + H+ + NADH  (cytosol)
   Genes: WP_026394851.1

8. Phosphoglycerate kinase (PGK), EC 2.7.2.3
   3-Phospho-D-glycerate + ATP ⇌ 3-Phospho-D-glyceroyl phosphate + ADP  (cytosol)
   Genes: WP_026394850.1

9. Fructose-bisphosphatase (FBP), EC 3.1.3.11
   D-Fructose 1,6-bisphosphate + H2O → D-Fructose 6-phosphate + Phosphate  (cytosol)
   Genes: WP_026395854.1

10. Glucose-6-phosphate isomerase (PGI), EC 5.3.1.9
   D-Glucose 6-phosphate ⇌ D-Fructose 6-phosphate  (cytosol)
   Genes: WP_026394841.1

11. Glycine-cleavage complex (GCCc), EC 1.8.1.4
   NAD+ + Dihydrolipolprotein → H+ + NADH + Lipoylprotein  (cytosol)
   Genes: WP_026393534.1 or (WP_026394082.1 and WP_026394083.1 and WP_026394085.1 and WP_026395510.1) or (WP_026394082.1 and WP_026394083.1 and WP_026395510.1 and WP_026395511.1)

12. Phosphoglycerate mutase (PGM), EC 5.4.2.12
   D-Glycerate 2-phosphate ⇌ 3-Phospho-D-glycerate  (cytosol)
   Genes: WP_026393131.1 or WP_026394848.1 or WP_026395180.1

13. Glucose-6-phosphate phosphatase (G6PP), EC 3.1.3.9
   D-Glucose 6-phosphate + H2O → D-Glucose + Phosphate  (cytosol)
   Genes: WP_026396021.1

14. Hexokinase (D-glucose:ATP) (HEX1), EC 2.7.1.2
   ATP + D-Glucose → ADP + D-Glucose 6-phosphate + H+  (cytosol)
   Genes: WP_026393797.1

15. 1,4-alpha-glucan branching enzyme (glycogen -> bglycogen) (GLBRAN2), EC 2.4.1.18
   Glycogen → Branching glycogen  (cytosol)
   Genes: WP_035355430.1

16. Glycogen phosphorylase (GLCP2), EC 2.4.1.1
   Branching glycogen + Phosphate → D-Glucose 1-phosphate  (cytosol)
   Genes: WP_026394140.1

17. Glucose-1-phosphate adenylyltransferase (GLGC), EC 2.7.7.27
   ATP + D-Glucose 1-phosphate + H+ → ADPglucose + Diphosphate  (cytosol)
   Genes: WP_026393420.1 or WP_026394138.1 or WP_084504911.1

18. Glycogen synthase (ADPGlc) (GLCS1), EC 2.4.1.21
   ADPglucose → ADP + Glycogen + H+  (cytosol)
   Genes: WP_026394139.1

19. Glycogen phosphorylase (GLCP)
   Glycogen + Phosphate → D-Glucose 1-phosphate  (cytosol)
   Genes: WP_026394137.1 or WP_026394140.1 or WP_035355430.1